Organism: Saccharomonospora xinjiangensis XJ-54. Proteins placed by automatic annotation (unreviewed entries).

Sub-pathway: glycine from L-serine
Step 1 of 1: glycine hydroxymethyltransferase (EC 2.1.2.1). Genes: glyA (SacxiDRAFT_0632, I0UYF1)
  (6R)-5,10-methylene-5,6,7,8-tetrahydrofolate + glycine + H2O = (6S)-5,6,7,8-tetrahydrofolate + L-serine [RHEA:15481]

Pathway: glycine biosynthesis (amino-acid biosynthesis) in Saccharomonospora xinjiangensis XJ-54.
